# Sme2.5_02990.1_g00004.1 targets

Organism: Solanum melongena
Source: PlantRegMap
Method: promoter scan with the factor's binding motif, no further support

Genes with the motif in their promoter (881):
Sme2.5_16290.1_g00002.1, Sme2.5_05590.1_g00003.1, Sme2.5_14273.1_g00001.1, Sme2.5_03673.1_g00005.1, Sme2.5_02888.1_g00005.1, Sme2.5_02504.1_g00006.1, Sme2.5_00146.1_g00005.1, Sme2.5_02786.1_g00003.1, Sme2.5_08553.1_g00003.1, Sme2.5_01138.1_g00001.1, Sme2.5_00411.1_g00005.1, Sme2.5_11192.1_g00001.1, Sme2.5_13591.1_g00001.1, Sme2.5_00286.1_g00016.1, Sme2.5_00681.1_g00005.1, Sme2.5_07051.1_g00003.1, Sme2.5_08623.1_g00003.1, Sme2.5_04483.1_g00002.1, Sme2.5_00048.1_g00007.1, Sme2.5_00996.1_g00005.1, Sme2.5_07511.1_g00003.1, Sme2.5_05933.1_g00007.1, Sme2.5_04588.1_g00002.1, Sme2.5_03996.1_g00003.1, Sme2.5_01539.1_g00006.1,
Sme2.5_06724.1_g00001.1, Sme2.5_01043.1_g00005.1, Sme2.5_10363.1_g00001.1, Sme2.5_16832.1_g00002.1, Sme2.5_00423.1_g00009.1, Sme2.5_05991.1_g00006.1, Sme2.5_02775.1_g00003.1, Sme2.5_01892.1_g00001.1, Sme2.5_00632.1_g00004.1, Sme2.5_00835.1_g00010.1, Sme2.5_00810.1_g00027.1, Sme2.5_12689.1_g00002.1, Sme2.5_01628.1_g00008.1, Sme2.5_00171.1_g00011.1, Sme2.5_00006.1_g00008.1, Sme2.5_13418.1_g00002.1, Sme2.5_03480.1_g00002.1, Sme2.5_10335.1_g00001.1, Sme2.5_23615.1_g00001.1, Sme2.5_24612.1_g00001.1, Sme2.5_01632.1_g00008.1, Sme2.5_02745.1_g00006.1, Sme2.5_05952.1_g00003.1, Sme2.5_01016.1_g00003.1, Sme2.5_08806.1_g00002.1,
Sme2.5_01597.1_g00005.1, Sme2.5_00428.1_g00013.1, Sme2.5_09913.1_g00003.1, Sme2.5_06467.1_g00002.1, Sme2.5_01276.1_g00007.1, Sme2.5_02102.1_g00004.1, Sme2.5_01169.1_g00006.1, Sme2.5_06732.1_g00002.1, Sme2.5_03583.1_g00002.1, Sme2.5_00048.1_g00006.1, Sme2.5_00428.1_g00012.1, Sme2.5_03378.1_g00005.1, Sme2.5_00659.1_g00003.1, Sme2.5_02081.1_g00003.1, Sme2.5_00938.1_g00006.1, Sme2.5_20614.1_g00001.1, Sme2.5_01542.1_g00002.1, Sme2.5_02745.1_g00005.1, Sme2.5_20114.1_g00001.1, Sme2.5_00530.1_g00001.1, Sme2.5_01369.1_g00010.1, Sme2.5_14384.1_g00002.1, Sme2.5_00980.1_g00009.1, Sme2.5_05012.1_g00007.1, Sme2.5_01715.1_g00007.1,
Sme2.5_03651.1_g00005.1, Sme2.5_02514.1_g00001.1, Sme2.5_01444.1_g00007.1, Sme2.5_22532.1_g00001.1, Sme2.5_01956.1_g00011.1, Sme2.5_01233.1_g00012.1, Sme2.5_00090.1_g00015.1, Sme2.5_08771.1_g00002.1, Sme2.5_01150.1_g00004.1, Sme2.5_02731.1_g00003.1, Sme2.5_00032.1_g00002.1, Sme2.5_04543.1_g00001.1, Sme2.5_01017.1_g00002.1, Sme2.5_00104.1_g00010.1, Sme2.5_01063.1_g00003.1, Sme2.5_02556.1_g00003.1, Sme2.5_02771.1_g00009.1, Sme2.5_04324.1_g00003.1, Sme2.5_00536.1_g00017.1, Sme2.5_24391.1_g00001.1, Sme2.5_14130.1_g00001.1, Sme2.5_02815.1_g00007.1, Sme2.5_00319.1_g00015.1, Sme2.5_00263.1_g00002.1, Sme2.5_01371.1_g00012.1,
Sme2.5_00949.1_g00025.1, Sme2.5_04024.1_g00004.1, Sme2.5_02276.1_g00007.1, Sme2.5_07035.1_g00006.1, Sme2.5_00930.1_g00007.1, Sme2.5_00043.1_g00021.1, Sme2.5_04978.1_g00006.1, Sme2.5_01788.1_g00006.1, Sme2.5_00144.1_g00003.1, Sme2.5_17665.1_g00001.1, Sme2.5_15941.1_g00001.1, Sme2.5_01707.1_g00003.1, Sme2.5_03032.1_g00005.1, Sme2.5_05353.1_g00001.1, Sme2.5_06520.1_g00004.1, Sme2.5_13573.1_g00001.1, Sme2.5_01937.1_g00012.1, Sme2.5_14172.1_g00001.1, Sme2.5_00519.1_g00022.1, Sme2.5_02984.1_g00002.1, Sme2.5_02643.1_g00007.1, Sme2.5_04447.1_g00005.1, Sme2.5_01636.1_g00006.1, Sme2.5_00245.1_g00027.1, Sme2.5_02592.1_g00003.1,
Sme2.5_10126.1_g00003.1, Sme2.5_01561.1_g00007.1, Sme2.5_00229.1_g00014.1, Sme2.5_01011.1_g00004.1, Sme2.5_12011.1_g00001.1, Sme2.5_00075.1_g00012.1, Sme2.5_08959.1_g00001.1, Sme2.5_04959.1_g00004.1, Sme2.5_00433.1_g00020.1, Sme2.5_04156.1_g00007.1, Sme2.5_09497.1_g00003.1, Sme2.5_05918.1_g00003.1, Sme2.5_00195.1_g00001.1, Sme2.5_00146.1_g00007.1, Sme2.5_01185.1_g00005.1, Sme2.5_13103.1_g00002.1, Sme2.5_05319.1_g00003.1, Sme2.5_00209.1_g00001.1, Sme2.5_01014.1_g00003.1, Sme2.5_00401.1_g00013.1, Sme2.5_01907.1_g00003.1, Sme2.5_00399.1_g00004.1, Sme2.5_00505.1_g00004.1, Sme2.5_08444.1_g00001.1, Sme2.5_15909.1_g00001.1,
Sme2.5_09437.1_g00003.1, Sme2.5_01779.1_g00005.1, Sme2.5_14512.1_g00002.1, Sme2.5_00105.1_g00010.1, Sme2.5_00736.1_g00017.1, Sme2.5_01230.1_g00004.1, Sme2.5_01625.1_g00001.1, Sme2.5_04711.1_g00004.1, Sme2.5_23921.1_g00001.1, Sme2.5_15967.1_g00002.1, Sme2.5_00756.1_g00010.1, Sme2.5_00057.1_g00018.1, Sme2.5_09577.1_g00001.1, Sme2.5_01898.1_g00007.1, Sme2.5_01454.1_g00001.1, Sme2.5_05841.1_g00001.1, Sme2.5_02811.1_g00015.1, Sme2.5_02557.1_g00001.1, Sme2.5_18488.1_g00001.1, Sme2.5_00071.1_g00011.1, Sme2.5_01177.1_g00002.1, Sme2.5_00059.1_g00016.1, Sme2.5_05794.1_g00002.1, Sme2.5_18969.1_g00001.1, Sme2.5_08703.1_g00001.1,
Sme2.5_07559.1_g00004.1, Sme2.5_02766.1_g00005.1, Sme2.5_00746.1_g00009.1, Sme2.5_00421.1_g00009.1, Sme2.5_04914.1_g00003.1, Sme2.5_00183.1_g00016.1, Sme2.5_03361.1_g00004.1, Sme2.5_18204.1_g00001.1, Sme2.5_04197.1_g00004.1, Sme2.5_16319.1_g00001.1, Sme2.5_07578.1_g00002.1, Sme2.5_07593.1_g00003.1, Sme2.5_05852.1_g00002.1, Sme2.5_08337.1_g00003.1, Sme2.5_02157.1_g00006.1, Sme2.5_02968.1_g00002.1, Sme2.5_06383.1_g00006.1, Sme2.5_17716.1_g00002.1, Sme2.5_00808.1_g00013.1, Sme2.5_11263.1_g00003.1, Sme2.5_07675.1_g00001.1, Sme2.5_07281.1_g00002.1, Sme2.5_05437.1_g00003.1, Sme2.5_11671.1_g00002.1, Sme2.5_05732.1_g00002.1,
Sme2.5_05228.1_g00001.1, Sme2.5_13551.1_g00002.1, Sme2.5_00480.1_g00012.1, Sme2.5_01900.1_g00011.1, Sme2.5_01555.1_g00007.1, Sme2.5_03786.1_g00005.1, Sme2.5_04886.1_g00005.1, Sme2.5_00841.1_g00014.1, Sme2.5_07552.1_g00005.1, Sme2.5_08445.1_g00003.1, Sme2.5_09276.1_g00003.1, Sme2.5_05829.1_g00003.1, Sme2.5_04156.1_g00006.1, Sme2.5_09146.1_g00002.1, Sme2.5_02102.1_g00003.1, Sme2.5_00563.1_g00007.1, Sme2.5_20397.1_g00001.1, Sme2.5_10214.1_g00002.1, Sme2.5_11154.1_g00002.1, Sme2.5_24535.1_g00001.1, Sme2.5_00116.1_g00014.1, Sme2.5_00751.1_g00012.1, Sme2.5_02661.1_g00004.1, Sme2.5_01079.1_g00007.1, Sme2.5_09886.1_g00003.1,
Sme2.5_08991.1_g00003.1, Sme2.5_01391.1_g00017.1, Sme2.5_04339.1_g00004.1, Sme2.5_06703.1_g00008.1, Sme2.5_01183.1_g00013.1, Sme2.5_07531.1_g00001.1, Sme2.5_00048.1_g00017.1, Sme2.5_09901.1_g00003.1, Sme2.5_05126.1_g00003.1, Sme2.5_09047.1_g00002.1, Sme2.5_00026.1_g00006.1, Sme2.5_03505.1_g00001.1, Sme2.5_10300.1_g00003.1, Sme2.5_00923.1_g00009.1, Sme2.5_17165.1_g00002.1, Sme2.5_07712.1_g00002.1, Sme2.5_02160.1_g00003.1, Sme2.5_00921.1_g00013.1, Sme2.5_01531.1_g00005.1, Sme2.5_08290.1_g00001.1, Sme2.5_00352.1_g00013.1, Sme2.5_01475.1_g00003.1, Sme2.5_19342.1_g00001.1, Sme2.5_00538.1_g00005.1, Sme2.5_10015.1_g00002.1,
Sme2.5_01625.1_g00002.1, Sme2.5_06988.1_g00001.1, Sme2.5_21726.1_g00001.1, Sme2.5_09033.1_g00002.1, Sme2.5_01303.1_g00001.1, Sme2.5_04280.1_g00002.1, Sme2.5_04204.1_g00007.1, Sme2.5_00551.1_g00006.1, Sme2.5_09802.1_g00003.1, Sme2.5_02413.1_g00002.1, Sme2.5_26167.1_g00001.1, Sme2.5_03509.1_g00001.1, Sme2.5_02353.1_g00008.1, Sme2.5_00622.1_g00006.1, Sme2.5_00706.1_g00009.1, Sme2.5_02044.1_g00002.1, Sme2.5_00021.1_g00012.1, Sme2.5_03881.1_g00006.1, Sme2.5_00678.1_g00006.1, Sme2.5_11078.1_g00003.1, Sme2.5_00237.1_g00005.1, Sme2.5_02438.1_g00007.1, Sme2.5_04056.1_g00002.1, Sme2.5_08305.1_g00001.1, Sme2.5_07675.1_g00002.1,
Sme2.5_01963.1_g00008.1, Sme2.5_00923.1_g00005.1, Sme2.5_01581.1_g00001.1, Sme2.5_02386.1_g00005.1, Sme2.5_11600.1_g00002.1, Sme2.5_02017.1_g00008.1, Sme2.5_25501.1_g00001.1, Sme2.5_01947.1_g00008.1, Sme2.5_07435.1_g00003.1, Sme2.5_06421.1_g00004.1, Sme2.5_00552.1_g00006.1, Sme2.5_03614.1_g00008.1, Sme2.5_08314.1_g00001.1, Sme2.5_02469.1_g00006.1, Sme2.5_02676.1_g00005.1, Sme2.5_03963.1_g00001.1, Sme2.5_04435.1_g00004.1, Sme2.5_00860.1_g00005.1, Sme2.5_00882.1_g00002.1, Sme2.5_07730.1_g00002.1, Sme2.5_06404.1_g00005.1, Sme2.5_01396.1_g00004.1, Sme2.5_04375.1_g00002.1, Sme2.5_07055.1_g00011.1, Sme2.5_00834.1_g00009.1,
Sme2.5_03129.1_g00004.1, Sme2.5_02771.1_g00003.1, Sme2.5_03687.1_g00012.1, Sme2.5_11062.1_g00001.1, Sme2.5_00016.1_g00007.1, Sme2.5_02556.1_g00008.1, Sme2.5_00277.1_g00007.1, Sme2.5_01337.1_g00011.1, Sme2.5_00803.1_g00013.1, Sme2.5_15713.1_g00002.1, Sme2.5_05356.1_g00010.1, Sme2.5_09615.1_g00001.1, Sme2.5_05792.1_g00004.1, Sme2.5_06855.1_g00002.1, Sme2.5_03100.1_g00007.1, Sme2.5_00254.1_g00010.1, Sme2.5_03700.1_g00011.1, Sme2.5_03655.1_g00009.1, Sme2.5_02223.1_g00004.1, Sme2.5_10633.1_g00002.1, Sme2.5_10158.1_g00001.1, Sme2.5_01005.1_g00012.1, Sme2.5_10884.1_g00004.1, Sme2.5_03480.1_g00003.1, Sme2.5_00669.1_g00003.1,
Sme2.5_18153.1_g00001.1, Sme2.5_03507.1_g00014.1, Sme2.5_01247.1_g00005.1, Sme2.5_04472.1_g00005.1, Sme2.5_10483.1_g00003.1, Sme2.5_00127.1_g00025.1, Sme2.5_25717.1_g00001.1, Sme2.5_00931.1_g00012.1, Sme2.5_05379.1_g00007.1, Sme2.5_05877.1_g00002.1, Sme2.5_08948.1_g00001.1, Sme2.5_00057.1_g00006.1, Sme2.5_06909.1_g00003.1, Sme2.5_15764.1_g00001.1, Sme2.5_09792.1_g00005.1, Sme2.5_05164.1_g00003.1, Sme2.5_00292.1_g00005.1, Sme2.5_04452.1_g00003.1, Sme2.5_05012.1_g00006.1, Sme2.5_06860.1_g00001.1, Sme2.5_01117.1_g00003.1, Sme2.5_00302.1_g00013.1, Sme2.5_05950.1_g00004.1, Sme2.5_04309.1_g00005.1, Sme2.5_20091.1_g00001.1,
Sme2.5_00406.1_g00005.1, Sme2.5_00907.1_g00011.1, Sme2.5_00104.1_g00011.1, Sme2.5_00688.1_g00001.1, Sme2.5_00399.1_g00013.1, Sme2.5_03714.1_g00005.1, Sme2.5_05265.1_g00005.1, Sme2.5_08038.1_g00001.1, Sme2.5_09913.1_g00002.1, Sme2.5_05316.1_g00003.1, Sme2.5_16128.1_g00002.1, Sme2.5_10490.1_g00001.1, Sme2.5_05546.1_g00003.1, Sme2.5_04309.1_g00002.1, Sme2.5_00127.1_g00005.1, Sme2.5_13547.1_g00002.1, Sme2.5_03478.1_g00002.1, Sme2.5_00549.1_g00004.1, Sme2.5_06085.1_g00001.1, Sme2.5_05637.1_g00004.1, Sme2.5_04648.1_g00003.1, Sme2.5_00027.1_g00003.1, Sme2.5_03976.1_g00003.1, Sme2.5_14974.1_g00001.1, Sme2.5_08923.1_g00003.1,
Sme2.5_05184.1_g00003.1, Sme2.5_03970.1_g00003.1, Sme2.5_00109.1_g00016.1, Sme2.5_15347.1_g00002.1, Sme2.5_00018.1_g00021.1, Sme2.5_01382.1_g00008.1, Sme2.5_10901.1_g00002.1, Sme2.5_03678.1_g00017.1, Sme2.5_05072.1_g00007.1, Sme2.5_04915.1_g00005.1, Sme2.5_10198.1_g00002.1, Sme2.5_10315.1_g00001.1, Sme2.5_03740.1_g00006.1, Sme2.5_00136.1_g00015.1, Sme2.5_00933.1_g00002.1, Sme2.5_12776.1_g00002.1, Sme2.5_12622.1_g00001.1, Sme2.5_04012.1_g00003.1, Sme2.5_00634.1_g00011.1, Sme2.5_00798.1_g00004.1, Sme2.5_10217.1_g00002.1, Sme2.5_08112.1_g00003.1, Sme2.5_00165.1_g00004.1, Sme2.5_14063.1_g00001.1, Sme2.5_00022.1_g00027.1,
Sme2.5_07712.1_g00001.1, Sme2.5_02701.1_g00008.1, Sme2.5_05027.1_g00002.1, Sme2.5_05249.1_g00004.1, Sme2.5_03244.1_g00008.1, Sme2.5_04149.1_g00004.1, Sme2.5_01556.1_g00005.1, Sme2.5_00607.1_g00001.1, Sme2.5_03027.1_g00013.1, Sme2.5_00161.1_g00005.1, Sme2.5_00007.1_g00015.1, Sme2.5_01521.1_g00008.1, Sme2.5_29274.1_g00001.1, Sme2.5_00805.1_g00010.1, Sme2.5_02868.1_g00001.1, Sme2.5_00721.1_g00005.1, Sme2.5_01597.1_g00011.1, Sme2.5_08879.1_g00002.1, Sme2.5_08569.1_g00004.1, Sme2.5_00150.1_g00002.1, Sme2.5_03749.1_g00003.1, Sme2.5_06742.1_g00007.1, Sme2.5_02631.1_g00005.1, Sme2.5_00298.1_g00003.1, Sme2.5_00089.1_g00024.1,
Sme2.5_00630.1_g00005.1, Sme2.5_09848.1_g00002.1, Sme2.5_03657.1_g00001.1, Sme2.5_06766.1_g00003.1, Sme2.5_01964.1_g00002.1, Sme2.5_08479.1_g00003.1, Sme2.5_00099.1_g00003.1, Sme2.5_00188.1_g00018.1, Sme2.5_04659.1_g00002.1, Sme2.5_02301.1_g00003.1, Sme2.5_14612.1_g00003.1, Sme2.5_01246.1_g00017.1, Sme2.5_05206.1_g00004.1, Sme2.5_01634.1_g00006.1, Sme2.5_21406.1_g00001.1, Sme2.5_09446.1_g00002.1, Sme2.5_00687.1_g00033.1, Sme2.5_07009.1_g00005.1, Sme2.5_01105.1_g00006.1, Sme2.5_08253.1_g00002.1, Sme2.5_20980.1_g00001.1, Sme2.5_02796.1_g00007.1, Sme2.5_05121.1_g00001.1, Sme2.5_02800.1_g00005.1, Sme2.5_03361.1_g00003.1,
Sme2.5_02473.1_g00005.1, Sme2.5_00351.1_g00023.1, Sme2.5_00375.1_g00001.1, Sme2.5_13986.1_g00002.1, Sme2.5_23041.1_g00001.1, Sme2.5_11245.1_g00002.1, Sme2.5_01525.1_g00004.1, Sme2.5_01404.1_g00007.1, Sme2.5_05830.1_g00001.1, Sme2.5_02560.1_g00003.1, Sme2.5_08957.1_g00002.1, Sme2.5_02439.1_g00002.1, Sme2.5_07270.1_g00006.1, Sme2.5_02358.1_g00008.1, Sme2.5_06854.1_g00001.1, Sme2.5_10558.1_g00002.1, Sme2.5_01520.1_g00006.1, Sme2.5_00479.1_g00004.1, Sme2.5_04102.1_g00004.1, Sme2.5_08561.1_g00005.1, Sme2.5_03008.1_g00003.1, Sme2.5_10900.1_g00001.1, Sme2.5_00046.1_g00021.1, Sme2.5_00082.1_g00003.1, Sme2.5_03516.1_g00007.1,
Sme2.5_02028.1_g00007.1, Sme2.5_03192.1_g00007.1, Sme2.5_01322.1_g00003.1, Sme2.5_02105.1_g00002.1, Sme2.5_06464.1_g00002.1, Sme2.5_05962.1_g00001.1, Sme2.5_08929.1_g00002.1, Sme2.5_09428.1_g00002.1, Sme2.5_01914.1_g00007.1, Sme2.5_00089.1_g00004.1, Sme2.5_03323.1_g00002.1, Sme2.5_01945.1_g00005.1, Sme2.5_02197.1_g00009.1, Sme2.5_04235.1_g00003.1, Sme2.5_01961.1_g00005.1, Sme2.5_01961.1_g00007.1, Sme2.5_08927.1_g00004.1, Sme2.5_11615.1_g00002.1, Sme2.5_02389.1_g00002.1, Sme2.5_10535.1_g00002.1, Sme2.5_02049.1_g00007.1, Sme2.5_00225.1_g00004.1, Sme2.5_00118.1_g00010.1, Sme2.5_20187.1_g00001.1, Sme2.5_00077.1_g00003.1,
Sme2.5_04012.1_g00002.1, Sme2.5_01189.1_g00007.1, Sme2.5_00024.1_g00014.1, Sme2.5_02640.1_g00007.1, Sme2.5_01216.1_g00019.1, Sme2.5_24913.1_g00001.1, Sme2.5_00936.1_g00006.1, Sme2.5_03714.1_g00003.1, Sme2.5_00995.1_g00011.1, Sme2.5_18258.1_g00001.1, Sme2.5_23859.1_g00001.1, Sme2.5_01907.1_g00004.1, Sme2.5_00065.1_g00020.1, Sme2.5_04099.1_g00003.1, Sme2.5_13703.1_g00001.1, Sme2.5_01383.1_g00003.1, Sme2.5_02849.1_g00007.1, Sme2.5_04702.1_g00002.1, Sme2.5_13661.1_g00001.1, Sme2.5_00386.1_g00006.1, Sme2.5_31637.1_g00001.1, Sme2.5_01393.1_g00001.1, Sme2.5_11232.1_g00002.1, Sme2.5_05462.1_g00004.1, Sme2.5_08269.1_g00003.1,
Sme2.5_00447.1_g00009.1, Sme2.5_02674.1_g00001.1, Sme2.5_01645.1_g00013.1, Sme2.5_05864.1_g00008.1, Sme2.5_06139.1_g00003.1, Sme2.5_03054.1_g00006.1, Sme2.5_04365.1_g00001.1, Sme2.5_01656.1_g00010.1, Sme2.5_04215.1_g00001.1, Sme2.5_06108.1_g00002.1, Sme2.5_01233.1_g00002.1, Sme2.5_06146.1_g00003.1, Sme2.5_00519.1_g00019.1, Sme2.5_04730.1_g00006.1, Sme2.5_01578.1_g00006.1, Sme2.5_01009.1_g00007.1, Sme2.5_00063.1_g00018.1, Sme2.5_01048.1_g00006.1, Sme2.5_13344.1_g00001.1, Sme2.5_06115.1_g00001.1, Sme2.5_02317.1_g00001.1, Sme2.5_04730.1_g00007.1, Sme2.5_01150.1_g00009.1, Sme2.5_05504.1_g00003.1, Sme2.5_03244.1_g00009.1,
Sme2.5_02192.1_g00010.1, Sme2.5_00817.1_g00003.1, Sme2.5_00076.1_g00011.1, Sme2.5_00065.1_g00018.1, Sme2.5_09869.1_g00001.1, Sme2.5_24120.1_g00001.1, Sme2.5_07111.1_g00002.1, Sme2.5_14598.1_g00001.1, Sme2.5_26079.1_g00001.1, Sme2.5_07599.1_g00003.1, Sme2.5_11932.1_g00003.1, Sme2.5_09268.1_g00001.1, Sme2.5_00401.1_g00012.1, Sme2.5_07672.1_g00001.1, Sme2.5_00515.1_g00006.1, Sme2.5_07291.1_g00001.1, Sme2.5_06008.1_g00003.1, Sme2.5_02550.1_g00002.1, Sme2.5_01084.1_g00005.1, Sme2.5_02807.1_g00005.1, Sme2.5_06495.1_g00005.1, Sme2.5_07400.1_g00001.1, Sme2.5_00226.1_g00014.1, Sme2.5_09733.1_g00001.1, Sme2.5_02285.1_g00001.1,
Sme2.5_06466.1_g00001.1, Sme2.5_17282.1_g00002.1, Sme2.5_20255.1_g00002.1, Sme2.5_09445.1_g00002.1, Sme2.5_09314.1_g00003.1, Sme2.5_02275.1_g00008.1, Sme2.5_02157.1_g00007.1, Sme2.5_11600.1_g00001.1, Sme2.5_00963.1_g00001.1, Sme2.5_00209.1_g00017.1, Sme2.5_04615.1_g00005.1, Sme2.5_01917.1_g00011.1, Sme2.5_03486.1_g00003.1, Sme2.5_00705.1_g00002.1, Sme2.5_11144.1_g00002.1, Sme2.5_00788.1_g00011.1, Sme2.5_05247.1_g00011.1, Sme2.5_02440.1_g00007.1, Sme2.5_05228.1_g00005.1, Sme2.5_09567.1_g00004.1, Sme2.5_04205.1_g00006.1, Sme2.5_10494.1_g00002.1, Sme2.5_00377.1_g00015.1, Sme2.5_00043.1_g00027.1, Sme2.5_03192.1_g00003.1,
Sme2.5_08576.1_g00003.1, Sme2.5_08936.1_g00001.1, Sme2.5_00830.1_g00013.1, Sme2.5_01825.1_g00002.1, Sme2.5_07638.1_g00002.1, Sme2.5_02463.1_g00004.1, Sme2.5_01934.1_g00002.1, Sme2.5_04364.1_g00001.1, Sme2.5_01382.1_g00003.1, Sme2.5_00136.1_g00012.1, Sme2.5_02762.1_g00008.1, Sme2.5_01490.1_g00008.1, Sme2.5_01394.1_g00004.1, Sme2.5_03773.1_g00005.1, Sme2.5_07351.1_g00004.1, Sme2.5_14458.1_g00002.1, Sme2.5_01564.1_g00011.1, Sme2.5_04050.1_g00007.1, Sme2.5_08993.1_g00005.1, Sme2.5_07628.1_g00001.1, Sme2.5_00950.1_g00008.1, Sme2.5_07964.1_g00003.1, Sme2.5_00833.1_g00002.1, Sme2.5_05356.1_g00008.1, Sme2.5_12669.1_g00002.1,
Sme2.5_06325.1_g00005.1, Sme2.5_11740.1_g00003.1, Sme2.5_04750.1_g00002.1, Sme2.5_06675.1_g00002.1, Sme2.5_03441.1_g00003.1, Sme2.5_06573.1_g00003.1, Sme2.5_02635.1_g00002.1, Sme2.5_11220.1_g00001.1, Sme2.5_01796.1_g00005.1, Sme2.5_08290.1_g00003.1, Sme2.5_00169.1_g00007.1, Sme2.5_08630.1_g00002.1, Sme2.5_01695.1_g00008.1, Sme2.5_05109.1_g00001.1, Sme2.5_23859.1_g00002.1, Sme2.5_01499.1_g00001.1, Sme2.5_03177.1_g00001.1, Sme2.5_01588.1_g00002.1, Sme2.5_02807.1_g00009.1, Sme2.5_06324.1_g00004.1, Sme2.5_13530.1_g00001.1, Sme2.5_02663.1_g00004.1, Sme2.5_00232.1_g00001.1, Sme2.5_24264.1_g00001.1, Sme2.5_06424.1_g00002.1,
Sme2.5_08560.1_g00002.1, Sme2.5_02916.1_g00005.1, Sme2.5_00065.1_g00017.1, Sme2.5_08688.1_g00002.1, Sme2.5_00531.1_g00003.1, Sme2.5_10144.1_g00002.1, Sme2.5_00131.1_g00003.1, Sme2.5_01302.1_g00001.1, Sme2.5_01039.1_g00007.1, Sme2.5_00761.1_g00003.1, Sme2.5_02965.1_g00005.1, Sme2.5_07496.1_g00004.1, Sme2.5_00044.1_g00018.1, Sme2.5_20874.1_g00002.1, Sme2.5_00959.1_g00012.1, Sme2.5_04311.1_g00004.1, Sme2.5_02469.1_g00005.1, Sme2.5_00568.1_g00010.1, Sme2.5_00203.1_g00012.1, Sme2.5_04678.1_g00003.1, Sme2.5_01287.1_g00009.1, Sme2.5_04519.1_g00005.1, Sme2.5_04815.1_g00006.1, Sme2.5_01294.1_g00008.1, Sme2.5_01552.1_g00006.1,
Sme2.5_01908.1_g00016.1, Sme2.5_02050.1_g00009.1, Sme2.5_00110.1_g00008.1, Sme2.5_11085.1_g00002.1, Sme2.5_00352.1_g00012.1, Sme2.5_01919.1_g00007.1, Sme2.5_02810.1_g00003.1, Sme2.5_05116.1_g00001.1, Sme2.5_06860.1_g00002.1, Sme2.5_26470.1_g00001.1, Sme2.5_04132.1_g00001.1, Sme2.5_01075.1_g00008.1, Sme2.5_14806.1_g00001.1, Sme2.5_02606.1_g00002.1, Sme2.5_12875.1_g00001.1, Sme2.5_01937.1_g00011.1, Sme2.5_02123.1_g00006.1, Sme2.5_07461.1_g00003.1, Sme2.5_00678.1_g00016.1, Sme2.5_00531.1_g00021.1, Sme2.5_00014.1_g00005.1, Sme2.5_10510.1_g00002.1, Sme2.5_03716.1_g00005.1, Sme2.5_00207.1_g00005.1, Sme2.5_01428.1_g00005.1,
Sme2.5_04053.1_g00003.1, Sme2.5_00047.1_g00015.1, Sme2.5_01301.1_g00003.1, Sme2.5_00355.1_g00008.1, Sme2.5_08857.1_g00002.1, Sme2.5_02689.1_g00005.1, Sme2.5_01518.1_g00010.1, Sme2.5_00192.1_g00015.1, Sme2.5_08028.1_g00002.1, Sme2.5_03652.1_g00006.1, Sme2.5_06362.1_g00001.1, Sme2.5_11488.1_g00002.1, Sme2.5_00931.1_g00011.1, Sme2.5_03206.1_g00004.1, Sme2.5_00534.1_g00016.1, Sme2.5_06215.1_g00001.1, Sme2.5_10843.1_g00001.1, Sme2.5_03815.1_g00002.1, Sme2.5_01742.1_g00004.1, Sme2.5_02195.1_g00012.1, Sme2.5_02455.1_g00005.1, Sme2.5_01265.1_g00011.1, Sme2.5_03179.1_g00002.1, Sme2.5_05815.1_g00001.1, Sme2.5_01438.1_g00011.1,
Sme2.5_00543.1_g00010.1, Sme2.5_01591.1_g00006.1, Sme2.5_00295.1_g00002.1, Sme2.5_03223.1_g00005.1, Sme2.5_06580.1_g00003.1, Sme2.5_01362.1_g00002.1, Sme2.5_04102.1_g00023.1, Sme2.5_01636.1_g00003.1, Sme2.5_22727.1_g00002.1, Sme2.5_01150.1_g00008.1, Sme2.5_05095.1_g00003.1, Sme2.5_01953.1_g00001.1, Sme2.5_05962.1_g00002.1, Sme2.5_01369.1_g00005.1, Sme2.5_00307.1_g00016.1, Sme2.5_00925.1_g00007.1, Sme2.5_06465.1_g00002.1, Sme2.5_09577.1_g00003.1, Sme2.5_04865.1_g00002.1, Sme2.5_06030.1_g00002.1, Sme2.5_00171.1_g00018.1, Sme2.5_00593.1_g00004.1, Sme2.5_04666.1_g00003.1, Sme2.5_15441.1_g00001.1, Sme2.5_08998.1_g00001.1,
Sme2.5_11326.1_g00004.1, Sme2.5_05015.1_g00006.1, Sme2.5_09596.1_g00003.1, Sme2.5_06131.1_g00003.1, Sme2.5_03475.1_g00011.1, Sme2.5_04611.1_g00006.1, Sme2.5_00065.1_g00016.1, Sme2.5_05368.1_g00003.1, Sme2.5_01804.1_g00002.1, Sme2.5_01069.1_g00015.1, Sme2.5_08757.1_g00001.1, Sme2.5_08365.1_g00004.1, Sme2.5_00024.1_g00016.1, Sme2.5_04211.1_g00005.1, Sme2.5_01490.1_g00007.1, Sme2.5_00218.1_g00008.1, Sme2.5_00860.1_g00006.1, Sme2.5_00398.1_g00014.1, Sme2.5_02591.1_g00005.1, Sme2.5_06502.1_g00002.1, Sme2.5_15876.1_g00001.1, Sme2.5_02473.1_g00006.1, Sme2.5_07354.1_g00001.1, Sme2.5_08610.1_g00002.1, Sme2.5_01731.1_g00007.1,
Sme2.5_04845.1_g00001.1, Sme2.5_09343.1_g00003.1, Sme2.5_01913.1_g00009.1, Sme2.5_01694.1_g00011.1, Sme2.5_00427.1_g00007.1, Sme2.5_03270.1_g00001.1, Sme2.5_00019.1_g00017.1, Sme2.5_01915.1_g00010.1, Sme2.5_02360.1_g00002.1, Sme2.5_07885.1_g00004.1, Sme2.5_06708.1_g00003.1, Sme2.5_18404.1_g00002.1, Sme2.5_00917.1_g00007.1, Sme2.5_03342.1_g00002.1, Sme2.5_07596.1_g00004.1, Sme2.5_06033.1_g00002.1, Sme2.5_15117.1_g00001.1, Sme2.5_21627.1_g00001.1, Sme2.5_00773.1_g00001.1, Sme2.5_03552.1_g00005.1, Sme2.5_02450.1_g00006.1, Sme2.5_15857.1_g00001.1, Sme2.5_05882.1_g00001.1, Sme2.5_01086.1_g00005.1, Sme2.5_03945.1_g00006.1,
Sme2.5_00101.1_g00010.1, Sme2.5_04999.1_g00004.1, Sme2.5_00222.1_g00006.1, Sme2.5_05774.1_g00003.1, Sme2.5_07764.1_g00001.1, Sme2.5_12771.1_g00002.1, Sme2.5_00913.1_g00007.1, Sme2.5_00464.1_g00006.1, Sme2.5_11932.1_g00004.1, Sme2.5_05114.1_g00006.1, Sme2.5_12723.1_g00001.1, Sme2.5_01235.1_g00007.1, Sme2.5_04947.1_g00003.1, Sme2.5_02816.1_g00003.1, Sme2.5_06632.1_g00006.1, Sme2.5_12071.1_g00002.1, Sme2.5_01303.1_g00002.1, Sme2.5_01115.1_g00016.1, Sme2.5_14055.1_g00002.1, Sme2.5_01491.1_g00001.1, Sme2.5_07763.1_g00002.1, Sme2.5_05878.1_g00002.1, Sme2.5_03456.1_g00002.1, Sme2.5_07255.1_g00004.1, Sme2.5_02463.1_g00005.1,
Sme2.5_01362.1_g00001.1, Sme2.5_00208.1_g00011.1, Sme2.5_00735.1_g00007.1, Sme2.5_03733.1_g00005.1, Sme2.5_00278.1_g00006.1, Sme2.5_00125.1_g00004.1, Sme2.5_16153.1_g00002.1, Sme2.5_13982.1_g00001.1, Sme2.5_01512.1_g00001.1, Sme2.5_00891.1_g00007.1, Sme2.5_05343.1_g00002.1, Sme2.5_01141.1_g00011.1, Sme2.5_05807.1_g00005.1, Sme2.5_01031.1_g00003.1, Sme2.5_01391.1_g00006.1, Sme2.5_00591.1_g00010.1, Sme2.5_00146.1_g00006.1, Sme2.5_13635.1_g00002.1, Sme2.5_08847.1_g00001.1, Sme2.5_00669.1_g00006.1, Sme2.5_10326.1_g00001.1, Sme2.5_01288.1_g00007.1, Sme2.5_03687.1_g00009.1, Sme2.5_06295.1_g00003.1, Sme2.5_19883.1_g00001.1,
Sme2.5_02374.1_g00002.1, Sme2.5_16855.1_g00003.1, Sme2.5_07666.1_g00002.1, Sme2.5_02775.1_g00004.1, Sme2.5_02019.1_g00001.1, Sme2.5_09019.1_g00002.1, Sme2.5_03733.1_g00004.1, Sme2.5_00007.1_g00008.1, Sme2.5_00797.1_g00012.1, Sme2.5_01014.1_g00004.1, Sme2.5_04124.1_g00008.1, Sme2.5_00584.1_g00012.1, Sme2.5_02247.1_g00011.1, Sme2.5_12366.1_g00001.1, Sme2.5_01056.1_g00004.1, Sme2.5_00048.1_g00015.1, Sme2.5_00897.1_g00012.1, Sme2.5_11418.1_g00002.1, Sme2.5_11839.1_g00002.1, Sme2.5_00653.1_g00019.1, Sme2.5_04555.1_g00007.1, Sme2.5_00289.1_g00001.1, Sme2.5_00764.1_g00004.1, Sme2.5_18853.1_g00001.1, Sme2.5_24124.1_g00001.1,
Sme2.5_03092.1_g00007.1, Sme2.5_17399.1_g00001.1, Sme2.5_04901.1_g00005.1, Sme2.5_06682.1_g00006.1, Sme2.5_06106.1_g00003.1, Sme2.5_02460.1_g00010.1
